MapMan bin: Phytohormone action > jasmonic acid
Species: Citrus clementina
Database: MapMan bin assignment (PLAZA 5.0)
Identifier: 11.7
Parent bin: Phytohormone action
Child terms with annotated genes: Phytohormone action > jasmonic acid > biosynthesis (20); Phytohormone action > jasmonic acid > perception and signal transduction (1); Phytohormone action > jasmonic acid > conjugation and degradation (8)

Phytohormone action > jasmonic acid > biosynthesis (20):
Ciclev10018178m.g, LOC18034674, LOC18036426, LOC18038848, LOC18038849, LOC18040363, LOC18043081, LOC18043839, LOC18044018, LOC18044191, LOC18047109, LOC18048884, LOC18048885, LOC18049245, LOC18052053, LOC18052054, LOC18053046, LOC18053047, LOC18053048, LOC18053050

Phytohormone action > jasmonic acid > perception and signal transduction (1):
- LOC18044230 (coronatine-insensitive protein 1)

Phytohormone action > jasmonic acid > conjugation and degradation (8):
LOC18052609, LOC18043819, LOC18045934, LOC18033718, LOC18039865, LOC18034223, LOC18049830, LOC18039866
